Organism: Mycoplasma anserisalpingitidis. Proteins placed by automatic annotation (unreviewed entries).

Member: tRNA (guanine(46)-N(7))-methyltransferase (EC 2.1.1.33). Genes: trmB (FRW55_03145, A0A5B8K791)
  guanosine(46) in tRNA + S-adenosyl-L-methionine = N(7)-methylguanosine(46) in tRNA + S-adenosyl-L-homocysteine [RHEA:42708]

Pathway: N(7)-methylguanine-tRNA biosynthesis (trna modification) in Mycoplasma anserisalpingitidis.
